One subsystem of AGORA2 Hafnia alvei BIDMC 31, a genome-scale metabolic model of Hafnia alvei BIDMC 31, version 2.01: 29 reactions and 42 genes.
Reactions are grouped by the subsystem they have in other AGORA2 strains.

- Aminoacetaldehyde + H2O + NAD+ <=> Glycine + 2 H+ + NADH in the cytoplasm. aldehyde dehydrogenase (aminoacetaldehyde, nad[c]) (EC 1.2.1.3), encoded by g.209992.CDS.3092 or g.209992.CDS.405.
- (R)-Acetoin + NAD+ => Diacetyl + H+ + NADH in the cytoplasm. acetoin dehydrogenase (EC 1.1.1.5), encoded by g.209992.CDS.2888.
- CO2 + NADH + Succinyl-CoA => 2-Oxoglutarate + CoA + NAD+ in the cytoplasm. 2-Oxogluterate synthase (EC 1.2.4.2, 1.8.1.4, 2.3.1.61), encoded by g.209992.CDS.423 or g.209992.CDS.871.
- D-Glyceraldehyde + H+ + NADH <=> Glycerol + NAD+ in the cytoplasm. alcohol dehydrogenase (glycerol) (EC 1.1.1.1), encoded by g.209992.CDS.2039 or g.209992.CDS.4894 or g.209992.CDS.1912 or g.209992.CDS.4716 or g.209992.CDS.1716.
- glycerone + Phosphoenolpyruvate => Dihydroxyacetone phosphate + Pyruvate in the cytoplasm. Dihydroxyacetone phosphotransferase (EC 2.7.1.121), encoded by g.209992.CDS.3350 or g.209992.CDS.3350 or g.209992.CDS.3350 or g.209992.CDS.3257 or g.209992.CDS.3350 or g.209992.CDS.3321.
- Dihydroxyacetone phosphate => methylglyoxal + phosphate in the cytoplasm. Methylglyoxal Synthase (EC 4.2.3.3), encoded by g.209992.CDS.1665.
- Reduced glutathione + methylglyoxal => (R)-S-lactoylglutathionate(1-) in the cytoplasm. Lactoylglutathione Lyase (EC 4.4.1.5), encoded by g.209992.CDS.2050.
- H2O + (R)-S-lactoylglutathionate(1-) => Reduced glutathione + H+ + D-lactate in the cytoplasm. Hydroxyacylglutathione Hydrolase (EC 3.1.2.6), encoded by g.209992.CDS.982.
- 2 Ferricytochrome c + D-lactate => 2 Ferrocytochrome C + 2 H+ + Pyruvate in the cytoplasm. D-Lactate dehydrogenase irreversible (EC 1.1.2.4, 1.1.2.5), encoded by g.209992.CDS.1117 or g.209992.CDS.2325.
- D-lactate + NAD+ <=> H+ + NADH + Pyruvate in the cytoplasm. D-Lactate Dehydrogenase (EC 1.1.1.28), encoded by g.209992.CDS.2325 or g.209992.CDS.1117 or g.209992.CDS.2325 or g.209992.CDS.1117.
- CoA + Pyruvate => Acetyl-CoA + Formate in the cytoplasm. pyruvate formate lyase (EC 2.3.1.54), encoded by g.209992.CDS.941 or g.209992.CDS.1939 or g.209992.CDS.3299 or g.209992.CDS.2373 or g.209992.CDS.826 or g.209992.CDS.1770.
- Acetaldehyde + CoA + NAD+ <=> Acetyl-CoA + H+ + NADH in the cytoplasm. acetaldehyde dehydrogenase (acetylating) (EC 1.2.1.10), encoded by g.209992.CDS.2039.
- Acetyl-CoA + Carboxybiotin-carboxyl-carrier protein => Holocarboxylase (biotin covalent bound to Lys residue of apoC) + Malonyl-CoA in the cytoplasm. Acetyl-CoA:carbon-dioxide ligase (ADP-forming) (EC 6.4.1.2), encoded by g.209992.CDS.857 and g.209992.CDS.2968.
- Acetyl-CoA + CO2 + Reduced ferredoxin <=> CoA + Oxidized ferredoxin + H+ + Pyruvate in the cytoplasm. Pyruvate-flavodoxin oxidoreductase (EC 1.2.7.-) (EC 1.2.7.1), encoded by g.209992.CDS.1042.
- H2O + Pyruvate + Ubiquinone-8 => Acetate + CO2 + Ubiquinol-8 in the cytoplasm. pyruvate oxidase (EC 1.2.2.2), encoded by g.209992.CDS.1975.
- Acetate + ATP <=> Acetyl phosphate + ADP in the cytoplasm. acetate kinase (EC 2.7.2.1), encoded by g.209992.CDS.2738 or g.209992.CDS.2905.
- Acetyl phosphate + H2O => Acetate + H+ + phosphate in the cytoplasm. acylphosphatase (2) (EC 3.6.1.7), encoded by g.209992.CDS.1395.
- Acetyl-CoA + phosphate <=> Acetyl phosphate + CoA in the cytoplasm. phosphotransacetylase (EC 2.3.1.8), encoded by g.209992.CDS.2892.
- H+ + Pyruvate => Acetaldehyde + CO2 in the cytoplasm. pyruvate decarboxylase (EC 4.1.1.1), encoded by g.209992.CDS.2088 or g.209992.CDS.2088.
- Formate + H+ => CO2 + Hydrogen in the cytoplasm. Formate-hydrogen lyase (EC 1.2.1.2, 1.12.1.2), no gene assigned.
- D-lactate + Ubiquinone-8 => Pyruvate + Ubiquinol-8 in the cytoplasm. D-lactate dehydrogenase (EC 1.1.2.4), encoded by g.209992.CDS.1117 or g.209992.CDS.2325.
- H2O + (S)-lactaldehyde + NAD+ => 2 H+ + L-lactate + NADH in the cytoplasm. Lactaldehyde Dehydrogenase (EC 1.2.1.22), encoded by g.209992.CDS.4601 or g.209992.CDS.1343.
- L-lactate => Acetaldehyde + Formate in the cytoplasm. S lactate acetaldehyde lyase formate forming, encoded by g.209992.CDS.560.
- 2 Ferricytochrome c + L-lactate => 2 Ferrocytochrome C + 2 H+ + Pyruvate in the cytoplasm. L-Lactate dehydrogenase, irreversible, encoded by g.209992.CDS.4995 or g.209992.CDS.2784 or g.209992.CDS.1225.
- L-lactate + Ubiquinone-8 => Pyruvate + Ubiquinol-8 in the cytoplasm. L-Lactate dehydrogenase (ubiquinone) (EC 1.1.2.3), encoded by g.209992.CDS.1225 or g.209992.CDS.4995 or g.209992.CDS.2784.
- L-lactate + Menaquinone 8 => Menaquinol 8 + Pyruvate in the cytoplasm. L-Lactate dehydrogenase (menaquinone) (EC 1.1.2.3), encoded by g.209992.CDS.1225 or g.209992.CDS.4995 or g.209992.CDS.2784.
- glycolaldehyde + H+ + NADH <=> 1,2-Ethanediol + NAD+ in the cytoplasm. Lactaldehyde reductase (glycolaldehyde), encoded by g.209992.CDS.3646.
- L-malate + NADP+ => CO2 + NADPH + Pyruvate in the cytoplasm. Malic Enzyme (NADP) (EC 1.1.1.40), encoded by g.209992.CDS.2459.
- CO2 + H2O + Phosphoenolpyruvate => H+ + Oxaloacetate + phosphate in the cytoplasm. phosphoenolpyruvate carboxylase (EC 4.1.1.31), encoded by g.209992.CDS.4872.

Subsystem: Pyruvate metabolism